A KEGG organism pathway
Organism: Paenibacillus rhizovicinus (Prokaryotes > Bacteria > Bacilli > Paenibacillus)
The steps and any description are KEGG's general ones. This genome's genes are matched to them by orthology.

## Reactions
* Acetoacetyl-CoA => Acetyl-CoA. 2 Acetyl-CoA <=> CoA + Acetoacetyl-CoA (R00238, EC 2.3.1.9). Catalysed by acetyl-CoA C-acetyltransferase: GZH47_10880.
* [Dihydrolipoyllysine-residue succinyltransferase] S-glutaryldihydrolipoyllysine => Glutaryl-CoA. Glutaryl-CoA + Enzyme N6-(dihydrolipoyl)lysine <=> CoA + [Dihydrolipoyllysine-residue succinyltransferase] S-glutaryldihydrolipoyllysine (R02571, EC 2.3.1.61). Catalysed by 2-oxoglutarate dehydrogenase E2 component (dihydrolipoamide succinyltransferase): odhB (GZH47_29815).
* Enzyme N6-(dihydrolipoyl)lysine => Enzyme N6-(lipoyl)lysine. Enzyme N6-(dihydrolipoyl)lysine + NAD+ <=> Enzyme N6-(lipoyl)lysine + NADH + H+ (R07618, EC 1.8.1.4). Catalysed by dihydrolipoyl dehydrogenase: lpdA (GZH47_04995), lpdA (GZH47_29565).
* 4-Trimethylammoniobutanal => 4-Trimethylammoniobutanoate. 4-Trimethylammoniobutanal + NAD+ + H2O <=> 4-Trimethylammoniobutanoate + NADH + H+ (R03283, EC 1.2.1.3). Catalysed by aldehyde dehydrogenase (NAD+): GZH47_23890.

The pathway described above: Lysine degradation - Paenibacillus rhizovicinus
KEGG pathway prz00310
Class: Metabolism > Amino acid metabolism
